A KEGG organism pathway
Organism: Chlamydia gallinacea (Prokaryotes > Bacteria > Chlamydiota > Chlamydia)
The steps and any description are KEGG's general ones. This genome's genes are matched to them by orthology.

Reaction sequence 1:
1. Pimeloyl-[acyl-carrier protein] => 8-Amino-7-oxononanoate. Pimeloyl-[acyl-carrier protein] + L-Alanine <=> 8-Amino-7-oxononanoate + Acyl-carrier protein + CO2 (R10124, EC 2.3.1.47). Catalysed by 8-amino-7-oxononanoate synthase: M787_000445, M787_001035.
2. New starting compound: Pimeloyl-CoA => 8-Amino-7-oxononanoate. Pimeloyl-CoA + L-Alanine <=> 8-Amino-7-oxononanoate + CoA + CO2 (R03210, EC 2.3.1.47). Catalysed by 8-amino-7-oxononanoate synthase: M787_000445, M787_001035.
3. 8-Amino-7-oxononanoate => 7,8-Diaminononanoate. S-Adenosyl-L-methionine + 8-Amino-7-oxononanoate <=> S-Adenosyl-4-methylthio-2-oxobutanoate + 7,8-Diaminononanoate (R03231, EC 2.6.1.62). Catalysed by adenosylmethionine---8-amino-7-oxononanoate aminotransferase: M787_000455.
4. 7,8-Diaminononanoate => Dethiobiotin. ATP + 7,8-Diaminononanoate + CO2 <=> ADP + Orthophosphate + Dethiobiotin (R03182, EC 6.3.3.3). Catalysed by dethiobiotin synthetase: M787_000450.
5. Dethiobiotin => Biotin. Dethiobiotin + Sulfur donor + 2 S-Adenosyl-L-methionine + 2 e- + 2 H+ <=> Biotin + 2 L-Methionine + 2 5'-Deoxyadenosine (R01078, EC 2.8.1.6). Catalysed by biotin synthase: M787_000440.

Reaction sequence 2 (genes listed for only part of it):
1. Malonyl-[acyl-carrier protein] => Malonyl-[acp] methyl ester. Reaction R09543. No gene is listed for this step.
2. Malonyl-[acp] methyl ester => 3-Ketoglutaryl-[acp] methyl ester. Malonyl-[acp] methyl ester + Malonyl-[acyl-carrier protein] <=> 3-Ketoglutaryl-[acp] methyl ester + CO2 + Acyl-carrier protein (R10115, EC 2.3.1.179). Catalysed by 3-oxoacyl-[acyl-carrier-protein] synthase II: M787_001070.
3. 3-Ketoglutaryl-[acp] methyl ester => 3-Hydroxyglutaryl-[acp] methyl ester. 3-Ketoglutaryl-[acp] methyl ester + NADPH + H+ <=> 3-Hydroxyglutaryl-[acp] methyl ester + NADP+ (R10116, EC 1.1.1.100). Catalysed by 3-oxoacyl-[acyl-carrier protein] reductase: M787_004190.
4. 3-Hydroxyglutaryl-[acp] methyl ester => Enoylglutaryl-[acp] methyl ester. 3-Hydroxyglutaryl-[acp] methyl ester <=> Enoylglutaryl-[acp] methyl ester + H2O (R10117, EC 4.2.1.59). Catalysed by 3-hydroxyacyl-[acyl-carrier-protein] dehydratase: M787_002370.
5. Enoylglutaryl-[acp] methyl ester => Glutaryl-[acp] methyl ester. Enoylglutaryl-[acp] methyl ester + NADPH + H+ <=> Glutaryl-[acp] methyl ester + NADP+ (R10118, EC 1.3.1.10). Catalysed by enoyl-[acyl-carrier protein] reductase I: M787_003725.
6. Glutaryl-[acp] methyl ester => 3-Ketopimeloyl-[acp] methyl ester. Glutaryl-[acp] methyl ester + Malonyl-[acyl-carrier protein] <=> 3-Ketopimeloyl-[acp] methyl ester + CO2 + Acyl-carrier protein (R10119, EC 2.3.1.179). Catalysed by 3-oxoacyl-[acyl-carrier-protein] synthase II: M787_001070.
7. 3-Ketopimeloyl-[acp] methyl ester => 3-Hydroxypimeloyl-[acp] methyl ester. 3-Ketopimeloyl-[acp] methyl ester + NADPH + H+ <=> 3-Hydroxypimeloyl-[acp] methyl ester + NADP+ (R10120, EC 1.1.1.100). Catalysed by 3-oxoacyl-[acyl-carrier protein] reductase: M787_004190.
8. 3-Hydroxypimeloyl-[acp] methyl ester => Enoylpimeloyl-[acp] methyl ester. 3-Hydroxypimeloyl-[acp] methyl ester <=> Enoylpimeloyl-[acp] methyl ester + H2O (R10121, EC 4.2.1.59). Catalysed by 3-hydroxyacyl-[acyl-carrier-protein] dehydratase: M787_002370.
9. Enoylpimeloyl-[acp] methyl ester => Pimeloyl-[acyl-carrier protein] methyl ester. Enoylpimeloyl-[acp] methyl ester + NADPH + H+ <=> Pimeloyl-[acyl-carrier protein] methyl ester + NADP+ (R10122, EC 1.3.1.10). Catalysed by enoyl-[acyl-carrier protein] reductase I: M787_003725.
10. Pimeloyl-[acyl-carrier protein] methyl ester => Pimeloyl-[acyl-carrier protein]. Reaction R09725. No gene is listed for this step.

Further reactions:
8-Amino-7-(carboxyamino)nonanoate => Dethiobiotin. 8-Amino-7-(carboxyamino)nonanoate + ATP <=> Dethiobiotin + ADP + Orthophosphate (R12934, EC 6.3.3.3). Catalysed by dethiobiotin synthetase: M787_000450.
Biotin => Biotinyl-5'-AMP. ATP + Biotin <=> Diphosphate + Biotinyl-5'-AMP (R01074, EC 6.3.4.15). Catalysed by BirA family transcriptional regulator, biotin operon repressor / biotin---[acetyl-CoA-carboxylase] ligase: M787_001340.
Biotinyl-5'-AMP => Holo-[carboxylase]. Biotinyl-5'-AMP + Apo-[carboxylase] <=> AMP + Holo-[carboxylase] (R05145, EC 6.3.4.15). Catalysed by BirA family transcriptional regulator, biotin operon repressor / biotin---[acetyl-CoA-carboxylase] ligase: M787_001340.

The pathway described above: Biotin metabolism - Chlamydia gallinacea
KEGG pathway cgz00780
Class: Metabolism > Metabolism of cofactors and vitamins

Modules complete in this genome:
Biotin biosynthesis, pimeloyl-ACP/CoA => biotin (M00123)
